Amino acid metabolism > biosynthesis > glutamate family > histidine > imidazoleglycerol-phosphate synthase
Cucumis sativus L., MapMan bin assignment (PLAZA 5.0)

Identifier: 4.1.1.2.5
Parent bin: Amino acid metabolism > biosynthesis > glutamate family > histidine

Genes assigned to this bin (1):
- CsaV3_7G021940
